Organism: Amorphotheca resinae ATCC 22711. Proteins placed by automatic annotation (unreviewed entries).

Sub-pathway: phosphatidylethanolamine from CDP-diacylglycerol
Step 2 of 2: phosphatidylserine decarboxylase (EC 4.1.1.65). Genes: PSD1 (M430DRAFT_102329, A0A2T3B287), PSD2 (M430DRAFT_27663, A0A2T3B4U0)
  a 1,2-diacyl-sn-glycero-3-phospho-L-serine + H(+) = a 1,2-diacyl-sn-glycero-3-phosphoethanolamine + CO2 [RHEA:20828]

Not placed at a step:
Other members. Genes: M430DRAFT_121647 (A0A2T3B2K5), M430DRAFT_32926 (A0A2T3B9X3), M430DRAFT_14655 (A0A2T3BD97)

Pathway: phosphatidylethanolamine biosynthesis (phospholipid metabolism) in Amorphotheca resinae ATCC 22711.
